One subsystem of AGORA2 Photorhabdus luminescens BA1, a genome-scale metabolic model of Photorhabdus luminescens BA1, version 2.01: 20 reactions and 16 genes.
Reactions are grouped by the subsystem they have in other AGORA2 strains.

- 5 Methyltetrahydropteroyltri L glutamate + S-Adenosyl-L-homocysteine + proton ⇌ S-Adenosyl-L-methionine + Tetrahydropteroyltri L glutamate in the cytoplasm. Methyltransferase (EC 2.1.1.-), encoded by BA1DRAFT_RS09445. MetaNetX MNXR29256.
- S-Adenosyl-L-homocysteine + Water ⇌ Adenine + S-Ribosyl-L-homocysteine in the cytoplasm. S-adenosylhomocysteine nucleosidase reversible (EC 3.2.2.9), encoded by BA1DRAFT_RS17945 and BA1DRAFT_RS17945. MetaNetX MNXR579.
- S-Ribosyl-L-homocysteine → 4,5-dihydroxy-2,3-pentanedione + L-homocysteine in the cytoplasm. S-ribosylhomocysteine cleavage enzyme (EC 4.4.1.21), encoded by BA1DRAFT_RS19000. MetaNetX MNXR4623.
- O-Acetyl-L-homoserine + Reduced thioredoxin + thiosulfate(2-) ⇌ Acetate + proton + L-homocysteine + Sulfite + Oxidized thioredoxin in the cytoplasm. O-Acetyl-L-homoserine acetate-lyase (EC 2.5.1.49), encoded by BA1DRAFT_RS07440. MetaNetX MNXR93985.
- O-Acetyl-L-serine + Reduced thioredoxin + thiosulfate(2-) ⇌ Acetate + L-cysteine + proton + Sulfite + Oxidized thioredoxin in the cytoplasm. cysteine synthase (Thiosulfate) (EC 2.5.1.47), encoded by BA1DRAFT_RS00205 or BA1DRAFT_RS19335. MetaNetX MNXR82091.
- L-cysteine + Water → Hydrogen sulfide + Ammonium + Pyruvate in the cytoplasm. Cysteine Desulfhydrase (EC 4.4.1.1), encoded by BA1DRAFT_RS09745. MetaNetX MNXR82085.
- O-Acetyl-L-homoserine + Hydrogen sulfide → Acetate + proton + L-homocysteine in the cytoplasm. O-acetylhomoserine (thiol)-lyase (EC 2.5.1.49), encoded by BA1DRAFT_RS07440. MetaNetX MNXR30666.
- 5 Methyltetrahydropteroyltri L glutamate + L-homocysteine → L-methionine + Tetrahydropteroyltri L glutamate in the cytoplasm. 5 methyltetrahydropteroyltriglutamate homocysteine S methyltransferase (EC 2.1.1.14), encoded by BA1DRAFT_RS09445. MetaNetX MNXR7613.
- ATP + Water + L-methionine → S-Adenosyl-L-methionine + hydrogenphosphate + Diphosphate in the cytoplasm. Methionine Adenosyltransferase (EC 2.5.1.6), encoded by BA1DRAFT_RS06990. Rhea 21083; KEGG R00177; MetaNetX MNXR101407.
- L-Methionine Sulfoxide + Reduced thioredoxin ⇌ Water + L-methionine + Oxidized thioredoxin in the cytoplasm. L-methionine-S-oxide reductase, reversible (EC 1.8.4.13, 1.8.4.14), encoded by BA1DRAFT_RS04635. MetaNetX MNXR83306.
- O-Acetyl-L-serine + Hydrogen sulfide → Acetate + L-cysteine + proton in the cytoplasm. cysteine synthase (EC 2.5.1.47), encoded by BA1DRAFT_RS00205 or BA1DRAFT_RS19335 or BA1DRAFT_RS04705 or BA1DRAFT_RS16990. MetaNetX MNXR30965.
- O-Acetyl-L-homoserine + L-cysteine → Acetate + L-cystathionine + proton in the cytoplasm. O-Acetyl-L-homoserine succinate-lyase (adding cysteine) (EC 2.5.1.48), encoded by BA1DRAFT_RS13645. MetaNetX MNXR79604.
- L-cystathionine + Water → L-homocysteine + Ammonium + Pyruvate in the cytoplasm. cystathionine b-lyase (EC 4.4.1.8), encoded by BA1DRAFT_RS09745. MetaNetX MNXR93712.
- L-cysteine + O-Succinyl-L-homoserine ⇌ L-cystathionine + proton + Succinate in the cytoplasm. O-succinylhomoserine lyase reversible (EC 4.2.99.9), encoded by BA1DRAFT_RS13645. MetaNetX MNXR15065.
- Hydrogen sulfide + O-Succinyl-L-homoserine → proton + L-homocysteine + Succinate in the cytoplasm. O-succinylhomoserine lyase (H2S), irreversible (EC 4.2.99.9), encoded by BA1DRAFT_RS07440. MetaNetX MNXR32404.
- L-homoserine + Succinyl-CoA → Coenzyme A + O-Succinyl-L-homoserine in the cytoplasm. homoserine O-succinyltransferase (EC 2.3.1.46), encoded by BA1DRAFT_RS09125. MetaNetX MNXR3051.
- Water + O-Succinyl-L-homoserine → 2-Oxobutanoate + proton + Ammonium + Succinate in the cytoplasm. O-succinylhomoserine lyase (elimination), encoded by BA1DRAFT_RS13645.
- Phosphoadenosine phosphosulfate + Reduced thioredoxin → 2 proton + adenosine 3,5-bismonophosphate(4-) + Sulfite + Oxidized thioredoxin in the cytoplasm. RE3009C, encoded by BA1DRAFT_RS08795 and unknown gene. MetaNetX MNXR83571.
- Acetyl-CoA + L-serine → O-Acetyl-L-serine + Coenzyme A in the cytoplasm. Serine acetyltransferase (EC 2.3.1.30), encoded by BA1DRAFT_RS10330. MetaNetX MNXR4808.
- L-serine → Ammonium + Pyruvate in the cytoplasm. L-Serine Ammonia-Lyase Ec:4.3.1.17, encoded by BA1DRAFT_RS18045 and BA1DRAFT_RS18045. MetaNetX MNXR84190.

Genes: BA1DRAFT_RS09445, BA1DRAFT_RS17945, BA1DRAFT_RS07440, BA1DRAFT_RS09745, BA1DRAFT_RS00205, BA1DRAFT_RS19335, BA1DRAFT_RS04705, BA1DRAFT_RS16990, BA1DRAFT_RS09125, BA1DRAFT_RS06990, BA1DRAFT_RS13645, BA1DRAFT_RS04635, BA1DRAFT_RS08795, BA1DRAFT_RS19000, BA1DRAFT_RS10330, BA1DRAFT_RS18045

Subsystem: Methionine and cysteine metabolism